DTTP biosynthesis in Ditibartonella choladocola

Class: Pyrimidine metabolism. Proteins placed by automatic annotation (unreviewed entries).

Member: thymidylate synthase (EC 2.1.1.45). Genes: thyA (BBC0122_010110, A0A1U9MHC4)
  dUMP + (6R)-5,10-methylene-5,6,7,8-tetrahydrofolate = 7,8-dihydrofolate + dTMP [RHEA:12104]
